Organism: Rattus norvegicus (translated from human by orthology)

Regulation collected from pathway and interaction resources:
E2f4 regulates transcription of [this gene product] [HTRIdb; PMID 17531812]

Target: A6HNX8
Identifier: A6HNX8